One subsystem of EMBL GEMs Jonesia quinghaiensis DSM 15701, a genome-scale metabolic model of Jonesia quinghaiensis DSM 15701: 13 reactions and 17 genes.
The model file names no subsystems; reactions are grouped by the subsystem or pathway that their identifiers have in BiGG, VMH, KEGG or MetaCyc, so a group may be only a fragment of its pathway.

reaction | equation | compartment | EC | gene rule | PMID
Oxoglutarate dehydrogenase (dihydrolipoamide S-succinyltransferase) | CoA + S Succinyldihydrolipoamide → Succinyl-CoA + Dihydrolipoamide | cytosol | 2.3.1.61 | WP_029068112.1 or WP_084618329.1 | -
Succinyl-CoA synthetase (ADP-forming) | ATP + CoA + Succinate ⇌ ADP + Phosphate + Succinyl-CoA | cytosol | 6.2.1.5 | WP_029068878.1 and WP_029068879.1 | -
Fumarate reductase | 2-Demethylmenaquinol 8 + Fumarate → 2-Demethylmenaquinone 8 + Succinate | cytosol | 1.3.99.1 | WP_029068624.1 and WP_029068625.1 and WP_029068626.1 and WP_029068627.1 | -
Fumarase | Fumarate + H2O ⇌ L-Malate | cytosol | 4.2.1.2 | WP_029068577.1 | -
Malate dehydrogenase | L-Malate + NAD+ ⇌ H+ + NADH + Oxaloacetate | cytosol | 1.1.1.37 | WP_029067698.1 or WP_029068537.1 or WP_029068820.1 | -
Citrate synthase | Acetyl-CoA + H2O + Oxaloacetate → Citrate + CoA + H+ | cytosol | 2.3.3.3 | WP_029068613.1 | -
Aconitase | Citrate ⇌ Isocitrate | cytosol | 4.2.1.3 | WP_029069775.1 | -
Isocitrate dehydrogenase (NADP) | Isocitrate + NADP+ ⇌ 2-Oxoglutarate + CO2 + NADPH | cytosol | 1.1.1.42 | WP_029068534.1 | -
2 oxoglutarate decarboxylase | 2-Oxoglutarate + H+ → CO2 + Succinic semialdehyde | cytosol | 4.1.1.71 | WP_029068450.1 | -
Malate dehydrogenase (ubiquinone 8 as acceptor) | L-Malate + Ubiquinone-8 → Oxaloacetate + Ubiquinol-8 | cytosol | - | WP_029069230.1 | -
Malate dehydrogenase (menaquinone 8 as acceptor) | L-Malate + Menaquinone 8 → Menaquinol 8 + Oxaloacetate | cytosol | - | WP_029069230.1 | -
Fumarate reductase | Fumarate + Menaquinol 8 → Menaquinone 8 + Succinate | cytosol | - | WP_029068624.1 and WP_029068625.1 and WP_029068626.1 and WP_029068627.1 | -
Succinate dehydrogenase | FADH2 + Fumarate → FAD + Succinate | cytosol | 1.3.5.1 | WP_029068624.1 and WP_029068625.1 and WP_029068626.1 and WP_029068627.1 | -

Subsystem: Citric Acid Cycle